Regulon: Seita.1G323500 targets
Species: Setaria italica
Database: PlantRegMap
Method: promoter scan with the factor's binding motif, no further support

Genes with the motif in their promoter (418):
Seita.1G004700, Seita.1G008600, Seita.1G018100, Seita.1G020800, Seita.1G023200, Seita.1G028200, Seita.1G040500, Seita.1G042300, Seita.1G044300, Seita.1G053900, Seita.1G054800, Seita.1G060300, Seita.1G074200, Seita.1G096800, Seita.1G105600, Seita.1G106600, Seita.1G113800, Seita.1G114300, Seita.1G121400, Seita.1G124500, Seita.1G127700, Seita.1G136600, Seita.1G160200, Seita.1G166100, Seita.1G179700,
Seita.1G200400, Seita.1G201500, Seita.1G204300, Seita.1G207900, Seita.1G212500, Seita.1G212700, Seita.1G212800, Seita.1G219700, Seita.1G237200, Seita.1G244500, Seita.1G255300, Seita.1G259800, Seita.1G265600, Seita.1G266300, Seita.1G269100, Seita.1G290800, Seita.1G301700, Seita.1G308100, Seita.1G313700, Seita.1G324600, Seita.1G338000, Seita.1G339500, Seita.1G345500, Seita.1G357200, Seita.1G358700,
Seita.1G358900, Seita.1G361500, Seita.1G363800, Seita.1G368700, Seita.1G376700, Seita.1G377100, Seita.1G380400, Seita.2G018300, Seita.2G023500, Seita.2G023800, Seita.2G032700, Seita.2G033000, Seita.2G052100, Seita.2G063500, Seita.2G063900, Seita.2G065000, Seita.2G074400, Seita.2G077500, Seita.2G085100, Seita.2G098800, Seita.2G101700, Seita.2G109900, Seita.2G131200, Seita.2G139000, Seita.2G143800,
Seita.2G162300, Seita.2G172000, Seita.2G172600, Seita.2G173000, Seita.2G185600, Seita.2G199500, Seita.2G213300, Seita.2G213400, Seita.2G214300, Seita.2G215900, Seita.2G222000, Seita.2G232600, Seita.2G251000, Seita.2G270400, Seita.2G279800, Seita.2G309600, Seita.2G318500, Seita.2G327600, Seita.2G334600, Seita.2G343700, Seita.2G352800, Seita.2G352900, Seita.2G362100, Seita.2G380200, Seita.2G380900,
Seita.2G409500, Seita.2G410900, Seita.2G412500, Seita.2G418300, Seita.2G423200, Seita.2G423500, Seita.2G434800, Seita.3G003000, Seita.3G015200, Seita.3G033500, Seita.3G036400, Seita.3G045700, Seita.3G061600, Seita.3G069500, Seita.3G090000, Seita.3G096700, Seita.3G103700, Seita.3G120500, Seita.3G139500, Seita.3G140200, Seita.3G140300, Seita.3G141600, Seita.3G153500, Seita.3G185500, Seita.3G186000,
Seita.3G186100, Seita.3G188000, Seita.3G193800, Seita.3G212500, Seita.3G216900, Seita.3G239800, Seita.3G241300, Seita.3G246600, Seita.3G258800, Seita.3G262300, Seita.3G268200, Seita.3G269800, Seita.3G281800, Seita.3G293400, Seita.3G293600, Seita.3G298500, Seita.3G299000, Seita.3G302300, Seita.3G314600, Seita.3G317500, Seita.3G317700, Seita.3G325800, Seita.3G330500, Seita.3G334700, Seita.3G336900,
Seita.3G340500, Seita.3G356200, Seita.3G361000, Seita.3G364500, Seita.3G365000, Seita.3G373900, Seita.3G382900, Seita.3G391800, Seita.3G396200, Seita.3G397600, Seita.4G011200, Seita.4G015200, Seita.4G016300, Seita.4G033400, Seita.4G037400, Seita.4G043500, Seita.4G044000, Seita.4G049400, Seita.4G050200, Seita.4G062500, Seita.4G064100, Seita.4G076700, Seita.4G081000, Seita.4G082200, Seita.4G086500,
Seita.4G098800, Seita.4G100800, Seita.4G122100, Seita.4G123200, Seita.4G128000, Seita.4G149400, Seita.4G152200, Seita.4G155700, Seita.4G158200, Seita.4G159500, Seita.4G163000, Seita.4G164500, Seita.4G166500, Seita.4G177000, Seita.4G210500, Seita.4G221700, Seita.4G235300, Seita.4G235500, Seita.4G249900, Seita.4G261400, Seita.4G266800, Seita.4G269200, Seita.4G269700, Seita.4G281700, Seita.4G292300,
Seita.5G008100, Seita.5G009400, Seita.5G045600, Seita.5G048200, Seita.5G053900, Seita.5G067300, Seita.5G067400, Seita.5G069300, Seita.5G104300, Seita.5G105400, Seita.5G113400, Seita.5G116100, Seita.5G117700, Seita.5G119900, Seita.5G126600, Seita.5G139900, Seita.5G140500, Seita.5G150000, Seita.5G186100, Seita.5G189300, Seita.5G197100, Seita.5G201500, Seita.5G201900, Seita.5G205000, Seita.5G205300,
Seita.5G214200, Seita.5G218800, Seita.5G219000, Seita.5G221100, Seita.5G242800, Seita.5G248000, Seita.5G257800, Seita.5G260900, Seita.5G264200, Seita.5G275400, Seita.5G278000, Seita.5G279100, Seita.5G279200, Seita.5G285500, Seita.5G294800, Seita.5G346000, Seita.5G363100, Seita.5G364100, Seita.5G368400, Seita.5G378800, Seita.5G420500, Seita.5G428000, Seita.5G433300, Seita.5G434900, Seita.5G442500,
Seita.5G445100, Seita.5G450500, Seita.5G454400, Seita.5G459800, Seita.5G466300, Seita.6G000200, Seita.6G001600, Seita.6G028000, Seita.6G057100, Seita.6G058000, Seita.6G079700, Seita.6G083700, Seita.6G083900, Seita.6G085400, Seita.6G120700, Seita.6G120800, Seita.6G141800, Seita.6G151900, Seita.6G160600, Seita.6G168900, Seita.6G181200, Seita.6G184500, Seita.6G200100, Seita.6G203000, Seita.6G205100,
Seita.6G205400, Seita.6G208200, Seita.6G214700, Seita.6G215800, Seita.6G220000, Seita.6G221900, Seita.6G222700, Seita.6G231400, Seita.6G246900, Seita.6G253400, Seita.7G015300, Seita.7G015400, Seita.7G027700, Seita.7G033000, Seita.7G034900, Seita.7G035800, Seita.7G066300, Seita.7G086200, Seita.7G089200, Seita.7G103100, Seita.7G111800, Seita.7G123300, Seita.7G148800, Seita.7G170900, Seita.7G203400,
Seita.7G216800, Seita.7G219000, Seita.7G251000, Seita.7G252000, Seita.7G254700, Seita.7G270400, Seita.7G275400, Seita.7G285600, Seita.7G287100, Seita.7G291300, Seita.7G295000, Seita.7G301300, Seita.7G302900, Seita.7G304200, Seita.7G306300, Seita.7G309400, Seita.7G317900, Seita.8G003200, Seita.8G003800, Seita.8G004900, Seita.8G013600, Seita.8G015300, Seita.8G016900, Seita.8G023200, Seita.8G023300,
Seita.8G023400, Seita.8G023600, Seita.8G024200, Seita.8G046900, Seita.8G056000, Seita.8G062700, Seita.8G080500, Seita.8G090200, Seita.8G100000, Seita.8G108700, Seita.8G124400, Seita.8G128000, Seita.8G135500, Seita.8G140700, Seita.8G146800, Seita.8G155900, Seita.8G161200, Seita.8G193800, Seita.8G207200, Seita.8G209000, Seita.8G228200, Seita.8G229300, Seita.8G235400, Seita.9G003100, Seita.9G018000,
Seita.9G024000, Seita.9G024100, Seita.9G034800, Seita.9G036300, Seita.9G037500, Seita.9G044000, Seita.9G050000, Seita.9G058000, Seita.9G074500, Seita.9G074600, Seita.9G075500, Seita.9G077600, Seita.9G086400, Seita.9G090400, Seita.9G096500, Seita.9G097700, Seita.9G110700, Seita.9G122200, Seita.9G125200, Seita.9G137000, Seita.9G155200, Seita.9G156500, Seita.9G157100, Seita.9G162200, Seita.9G185500,
Seita.9G186000, Seita.9G188200, Seita.9G198800, Seita.9G199000, Seita.9G199500, Seita.9G209300, Seita.9G212000, Seita.9G221100, Seita.9G233400, Seita.9G246100, Seita.9G251000, Seita.9G258600, Seita.9G269700, Seita.9G274300, Seita.9G274700, Seita.9G288600, Seita.9G289800, Seita.9G318900, Seita.9G341000, Seita.9G343300, Seita.9G344800, Seita.9G348200, Seita.9G349000, Seita.9G351400, Seita.9G374100,
Seita.9G381000, Seita.9G413400, Seita.9G413800, Seita.9G426700, Seita.9G461000, Seita.9G464100, Seita.9G475900, Seita.9G494700, Seita.9G515200, Seita.9G516200, Seita.9G523200, Seita.9G529300, Seita.9G534900, Seita.9G558500, Seita.9G566700, Seita.9G575300, Seita.9G575500, Seita.J004800
